# Vesicle trafficking > post-Golgi trafficking > target membrane fusion > membrane fusion complexes > non-SNARE-type phytolongin

Organism: Coffea canephora
Source: MapMan bin assignment (PLAZA 5.0)

Genes assigned to this bin (2):
- Cc02_g01470
- Cc10_g16110

Identifier: 22.3.5.1.6
Parent bin: Vesicle trafficking > post-Golgi trafficking > target membrane fusion > membrane fusion complexes
